D-glycero-D-manno-heptose 7-phosphate biosynthesis in Lishizhenia tianjinensis

Class: Carbohydrate biosynthesis. Proteins placed by automatic annotation (unreviewed entries).

Sub-pathway: D-glycero-alpha-D-manno-heptose 7-phosphate and D-glycero-beta-D-manno-heptose 7-phosphate from sedoheptulose 7-phosphate
Step 1 of 1: D-sedoheptulose-7-phosphate isomerase (EC 5.3.1.28). Genes: gmhA (SAMN05216474_0185, A0A1I6XHB7)
  2 D-sedoheptulose 7-phosphate = D-glycero-alpha-D-manno-heptose 7-phosphate + D-glycero-beta-D-manno-heptose 7-phosphate [RHEA:27489]
